A KEGG organism pathway
Organism: Kitasatospora camelliae (Prokaryotes > Bacteria > Actinomycetota > Kitasatospora)
Genes are placed on KEGG's reference pathway by orthology. The organism may not use every step.
Only part of this genome's gene assignments is listed here.

Reactions
  3-[(3aS,4S,7aS)-7a-Methyl-1,5-dioxo-octahydro-1H-inden-4-yl]propanoate => 3-[(3aS,4S,7aS)-7a-Methyl-1,5-dioxo-octahydro-1H-inden-4-yl]propanoyl-CoA. ATP + 3-[(3aS,4S,7aS)-7a-Methyl-1,5-dioxo-octahydro-1H-inden-4-yl]propanoate + CoA <=> AMP + Diphosphate + 3-[(3aS,4S,7aS)-7a-Methyl-1,5-dioxo-octahydro-1H-inden-4-yl]propanoyl-CoA (R10769, EC 6.2.1.41). Catalysed by HIP---CoA ligase: ABWK59_25725.
  (2E)-3-[(3aS,4S,5R,7aS)-5-Hydroxy-7a-methyl-1-oxooctahydro-1H-inden-4-yl]prop-2-enoyl-CoA => 3-[(3aS,4S,5R,7aS)-5-Hydroxy-7a-methyl-1-oxooctahydro-1H-inden-4-yl]-3-hydroxypropanoyl-CoA. (2E)-3-[(3aS,4S,5R,7aS)-5-Hydroxy-7a-methyl-1-oxooctahydro-1H-inden-4-yl]prop-2-enoyl-CoA + H2O <=> 3-[(3aS,4S,5R,7aS)-5-Hydroxy-7a-methyl-1-oxooctahydro-1H-inden-4-yl]-3-hydroxypropanoyl-CoA (R13477, EC 4.2.1.-). Catalysed by enoyl-CoA hydratase: ABWK59_06205.
  (25R)-3-Oxocholest-4-en-26-oyl-CoA <=> (25S)-3-Oxocholest-4-en-26-oyl-CoA (R13462, EC 5.1.99.4). Catalysed by alpha-methylacyl-CoA racemase: ABWK59_08660.

The pathway described above: Steroid degradation - Kitasatospora camelliae
KEGG pathway kcm00984
Class: Metabolism > Xenobiotics biodegradation and metabolism
